Aromatic amino acid biosynthesis in Variibacter gotjawalensis GJW-30

Genome GCF_002355335.1 (Alphaproteobacteria); 17 of 23 orthologous groups present.

- AroG2, 3-deoxy-D-arabino-heptulosonate 7-phosphate (DAHP) synthase (COG3200; EC 2.5.1.54): GJW30_RS18460 (WP_096357879.1, 462 aa)
- AroB, 3-dehydroquinate synthetase (COG0337; EC 4.2.3.4): GJW30_RS11825 (WP_096355531.1, 367 aa)
- AroQ, 3-dehydroquinate dehydratase (COG0757; EC 4.2.1.10): GJW30_RS05710 (WP_096352811.1, 154 aa), GJW30_RS17105 (WP_096357468.1, 153 aa)
- AroE, Shikimate 5-dehydrogenase (COG0169; EC 1.1.1.25): GJW30_RS04455 (WP_096352159.1, 278 aa), GJW30_RS05720 (WP_245408670.1, 275 aa)
- AroK, Shikimate kinase (COG0703; EC 2.7.1.71): GJW30_RS05190 (WP_096352542.1, 300 aa), GJW30_RS11830 (WP_096355533.1, 202 aa)
- AroA, 5-enolpyruvylshikimate-3-phosphate synthase (COG0128; EC 2.5.1.19): GJW30_RS21320 (WP_096358373.1, 446 aa)
- AroC, Chorismate synthase (COG0082; EC 4.2.3.5): GJW30_RS04435 (WP_096358653.1, 371 aa)
- PheA, Chorismate mutase (COG1605; EC 5.4.99.5): GJW30_RS03595 (WP_096351732.1, 274 aa)
- PheA2, Prephenate dehydratase (COG0077; EC 4.2.1.51): GJW30_RS03480 (WP_096351679.1, 284 aa)
- TyrA, Prephenate dehydrogenase (COG0287; EC 1.3.1.12): GJW30_RS03605 (WP_096358637.1, 317 aa)
- TrpE, Anthranilate/para-aminobenzoate synthases component I (COG0147): GJW30_RS14120 (WP_096356374.1, 504 aa)
- PabA, Anthranilate/para-aminobenzoate synthase component II (glutamine amidotransferase) (COG0512): GJW30_RS14115 (WP_096356372.1, 205 aa)
- TrpD, Anthranilate phosphoribosyltransferase glycosyltransferase domain (COG0547; EC 2.4.2.18): GJW30_RS14110 (WP_096358837.1, 337 aa)
- TrpF, Phosphoribosylanthranilate isomerase (COG0135; EC 5.3.1.24): GJW30_RS21365 (WP_096358380.1, 214 aa)
- TrpC, Indole-3-glycerol phosphate synthase (COG0134; EC 4.1.1.48): GJW30_RS14105 (WP_096356370.1, 267 aa)
- TrpA, Tryptophan synthase alpha chain (COG0159; EC 4.2.1.20): GJW30_RS21375 (WP_096358382.1, 276 aa)
- TrpB, Tryptophan synthase beta chain (COG0133; EC 4.2.1.20): GJW30_RS21370 (WP_096358381.1, 405 aa)
Not found in this genome: AroGA (COG2876), AroG1 (COG0722), AroD (COG0710), AroK2 (COG1685), AroH (COG4401), TrpB2 (COG1350)
